A KEGG organism pathway
Organism: Mycobacterium hainanense (Prokaryotes > Bacteria > Actinomycetota > Mycobacterium)
The steps and any description are KEGG's general ones. This genome's genes are matched to them by orthology.
Only part of this genome's gene assignments is listed here.

## Reactions
- 2,3-Dihydroxybenzoate => Enterochelin. 6 ATP + 3 2,3-Dihydroxybenzoate + 3 L-Serine <=> Enterochelin + 6 AMP + 6 Diphosphate (R07644, EC 6.3.2.14). Catalysed by enterobactin synthetase component D / holo-[acyl-carrier protein] synthase: ACEL92_18025.

## Other genes on the map
- mbtG (ACEL92_09720): mycobactin lysine-N-oxygenase [K04793]

The pathway described above: Biosynthesis of siderophore group nonribosomal peptides - Mycobacterium hainanense
KEGG pathway mhaf01053
Class: Metabolism > Metabolism of terpenoids and polyketides
